Protein glycosylation in Paenarthrobacter aurescens TC1

Class: Protein modification. Proteins placed by automatic annotation (unreviewed entries).

Other members. Genes: AAur_1329 (A1R4E9)
